Nitrogen metabolism in Micrococcus terreus CGMCC 1 7054
Subsystem of EMBL GEMs Micrococcus terreus CGMCC 1 7054, a genome-scale metabolic model of Micrococcus terreus CGMCC 1 7054. It holds 4 reactions and 3 genes.
The model file names no subsystems; reactions are grouped by the subsystem or pathway that their identifiers have in BiGG, VMH, KEGG or MetaCyc, so a group may be only a fragment of its pathway.

1. GLYCL 2 (GLYCL_2), EC 2.1.2.10
   CO2 + 5,10-Methylenetetrahydrofolate + NADH + Ammonium -> Glycine + NAD+ + 5,6,7,8-Tetrahydrofolate  (cytosol)
   Genes: WP_091697622.1

2. Carboxylic acid dissociation (H2CO3D)
   CO2 + H2O <-> Carbonic acid  (cytosol)
   Genes: WP_091698216.1

3. Nitric oxide dioxygenase (NODOy), EC 1.14.12.17
   NADPH + 2 Nitric oxide + 2 O2 -> H+ + NADP+ + 2 Nitrate  (cytosol)
   Genes: WP_091696725.1

4. Nitrite Reductase (Ubiquinole-8, periplasm) (NTRIR3pp)
   3 Ubiquinol-8 [cytosol] + 2 H+ [periplasm] + Nitrite [periplasm] -> 3 Ubiquinone-8 [cytosol] + 2 H2O [periplasm] + Ammonium [periplasm]

Genes: WP_091697622.1, WP_091698216.1, WP_091696725.1